AGORA2 Flaviflexus massiliensis SIT4: Pyrimidine synthesis
Organism: Flaviflexus massiliensis SIT4
9 reactions and 11 genes.

reaction | equation | compartment | EC | gene rule | PMID
Carbamoyl-Phosphate Synthase (Glutamine-Hydrolysing) | 2 ATP + L-glutamine + Water + Bicarbonate => 2 ADP + Carbamoyl phosphate + L-glutamate + 2 proton + hydrogenphosphate | cytosol | 6.3.5.5 | BN1241_RS11330 and BN1241_RS11325 | -
aspartate carbamoyltransferase | L-aspartate + Carbamoyl phosphate => N-Carbamoyl-L-aspartate + proton + hydrogenphosphate | cytosol | 2.1.3.2 | BN1241_RS11315 | -
Dihydroorotase | (S)-dihydroorotate + Water <=> N-Carbamoyl-L-aspartate + proton | cytosol | 3.5.2.3 | BN1241_RS11320 | -
CTP Synthase (Glutamine) | ATP + L-glutamine + Water + UTP => ADP + CTP + L-glutamate + 2 proton + hydrogenphosphate | cytosol | 6.3.4.2 | - | -
dihydoorotic acid dehydrogenase (quinone8) | (S)-dihydroorotate + Ubiquinone-8 => Orotate + Ubiquinol-8 | cytosol | 1.3.5.2 | BN1241_RS10340 | -
Orotidine-5-phosphate pyrophosphate phosphoribosyltransferase | Orotate + 5-Phospho-alpha-D-ribose 1-diphosphate => Orotidine 5-phosphate + Diphosphate | cytosol | 2.4.2.10 | BN1241_RS05605 | -
Orotidine-5-Phosphate Decarboxylase | proton + Orotidine 5-phosphate => Carbon dioxide + UMP | cytosol | 4.1.1.23 | BN1241_RS11335 | -
dihydroorotic acid (menaquinone-8) | (S)-dihydroorotate + Menaquinone 8 => Menaquinol 8 + Orotate | cytosol | 1.3.5.2 | BN1241_RS10340 | -
yUMP synthetase | alpha-D-Ribose 5-phosphate + uracil <=> Water + Pseudouridine 5-phosphate | cytosol | 4.2.1.70 | (BN1241_RS09350 and BN1241_RS09620) or (unknown gene and BN1241_RS11750 and unknown gene and BN1241_RS09930 and unknown genes | -